Cellular respiration > oxidative phosphorylation > ATP synthase complex > membrane MF0 subcomplex > subunit c
Brassica napus, MapMan bin assignment (PLAZA 5.0)

Identifier: 2.4.6.1.3
Parent bin: Cellular respiration > oxidative phosphorylation > ATP synthase complex > membrane MF0 subcomplex

Genes assigned to this bin (3):
- C01p34830
- C01p34910
- C04p27420
